MapMan bin: Cellular respiration > oxidative phosphorylation > NADH dehydrogenase complex > non-core modules > beta subcomplex > component NDUFB1
Species: Populus trichocarpa
Database: MapMan bin assignment (PLAZA 5.0)
Identifier: 2.4.1.4.2.1
Parent bin: Cellular respiration > oxidative phosphorylation > NADH dehydrogenase complex > non-core modules > beta subcomplex

Genes assigned to this bin (2):
- LOC7453682 (uncharacterized LOC7453682)
- LOC7463693 (NADH-ubiquinone oxidoreductase 20.9 kDa subunit)
